Gluconeogenesis in Hyphomicrobium nitrativorans NL23

Class: Carbohydrate biosynthesis. Proteins placed by automatic annotation (unreviewed entries).

Member: phosphoenolpyruvate carboxykinase (GTP) (EC 4.1.1.32). Genes: pckG (W911_00070, V5S947)
  oxaloacetate + GTP = phosphoenolpyruvate + GDP + CO2 [RHEA:10388]
Member: triose-phosphate isomerase (EC 5.3.1.1). Genes: tpiA (W911_08315, V5SD33)
  D-glyceraldehyde 3-phosphate = dihydroxyacetone phosphate [RHEA:18585]
